EMBL GEMs Kangiella geojedonensis YCS 5: Amino Acid Metabolism
Organism: Kangiella geojedonensis YCS 5
3 reactions and 3 genes.
The model file names no subsystems; reactions are grouped by the subsystem or pathway that their identifiers have in BiGG, VMH, KEGG or MetaCyc, so a group may be only a fragment of its pathway.

reaction | equation | compartment | EC | gene rule | PMID
ALAD_L: L-alanine dehydrogenase | L-Alanine + H2O + NAD+ => H+ + NADH + Ammonium + Pyruvate | cytosol | 1.4.1.1 | WP_046561256.1 | -
ORNTAC: Ornithine transacetylase | N2-Acetyl-L-ornithine + L-Glutamate <=> N-Acetyl-L-glutamate + Ornithine | cytosol | 2.3.1.35 | WP_046562318.1 | -
STPT1: Phosphoserine:homoserine phosphotransferase | L-Homoserine + O-Phospho-L-serine => O-Phospho-L-homoserine + L-Serine | cytosol | - | WP_046560470.1 | -